Alginate biosynthesis in Legionella massiliensis

Class: Glycan biosynthesis. Proteins placed by automatic annotation (unreviewed entries).

Other members. Genes: BN59_00240 (A0A078KSD8), BN59_00485 (A0A078KWV0)
